One subsystem of EMBL GEMs Desulfonatronum lacustre DSM 10312, a genome-scale metabolic model of Desulfonatronum lacustre DSM 10312: 15 reactions and 13 genes.
The model file names no subsystems; reactions are grouped by the subsystem or pathway that their identifiers have in BiGG, VMH, KEGG or MetaCyc, so a group may be only a fragment of its pathway.

- H+ + 2 Pyruvate → (S)-2-Acetolactate + CO2 in the cytosol. Acetolactate synthase (EC 2.2.1.6), encoded by (WP_028572072.1 and WP_028572764.1) or (WP_028572764.1 and WP_028572765.1) or (WP_028572764.1 and WP_028573287.1).
- (R)-2,3-Dihydroxy-3-methylbutanoate + Nicotinamide adenine dinucleotide phosphate ⇌ (S)-2-Acetolactate + H+ + Nicotinamide adenine dinucleotide phosphate - reduced in the cytosol. Ketol-acid reductoisomerase (2,3-dihydroxy-3-methylbutanoate) (EC 1.1.1.86), encoded by WP_028572766.1.
- (R)-2,3-Dihydroxy-3-methylbutanoate → 3-Methyl-2-oxobutanoate + H2O in the cytosol. Dihydroxy-acid dehydratase (2,3-dihydroxy-3-methylbutanoate) (EC 4.2.1.9), encoded by WP_028572667.1.
- 3-Methyl-2-oxobutanoate + Acetyl-CoA + H2O → 3-Carboxy-3-hydroxy-4-methylpentanoate + Coenzyme A + H+ in the cytosol. 2-isopropylmalate synthase (EC 2.3.3.13), encoded by WP_028571620.1.
- 2-Isopropylmaleate + H2O ⇌ 3-Carboxy-3-hydroxy-4-methylpentanoate in the cytosol. 2-isopropylmalate hydratase (EC 4.2.1.33), encoded by WP_028571618.1 and WP_028571619.1.
- 2-Oxoglutarate + L-Valine ⇌ 3-Methyl-2-oxobutanoate + L-Glutamate in the cytosol. Valine transaminase (EC 2.6.1.6), encoded by WP_028571852.1 or WP_035261762.1.
- 2-Oxoglutarate + L-Isoleucine ⇌ (S)-3-Methyl-2-oxopentanoate + L-Glutamate in the cytosol. Isoleucine transaminase (EC 2.6.1.42), encoded by WP_028571852.1 or WP_035261762.1.
- 2-Oxoglutarate + L-Leucine ⇌ 4-Methyl-2-oxopentanoate + L-Glutamate in the cytosol. Leucine transaminase (EC 2.6.1.67), encoded by WP_028571852.1 or WP_035261762.1.
- 3-Carboxy-2-hydroxy-4-methylpentanoate + Nicotinamide adenine dinucleotide → 3-Carboxy-4-methyl-2-oxopentanoate + H+ + Nicotinamide adenine dinucleotide - reduced in the cytosol. 3-isopropylmalate dehydrogenase (EC 1.1.1.85), encoded by WP_028571616.1.
- 3-Carboxy-4-methyl-2-oxopentanoate + H+ → 4-Methyl-2-oxopentanoate + CO2 in the cytosol. 2-Oxo-4-methyl-3-carboxypentanoate decarboxylation (EC 1.1.1.85), spontaneous (no gene).
- 3-Carboxy-2-hydroxy-4-methylpentanoate ⇌ 2-Isopropylmaleate + H2O in the cytosol. 3-isopropylmalate dehydratase (EC 4.2.1.33), encoded by WP_028571618.1 and WP_028571619.1.
- L-Threonine → 2-Oxobutanoate + Ammonium in the cytosol. L-threonine deaminase (EC 4.3.1.19), encoded by WP_051434404.1.
- 2-Oxobutanoate + H+ + Pyruvate → (S)-2-Aceto-2-hydroxybutanoate + CO2 in the cytosol. 2-aceto-2-hydroxybutanoate synthase (EC 2.2.1.6), encoded by (WP_028572072.1 and WP_028572764.1) or (WP_028572764.1 and WP_028572765.1) or (WP_028572764.1 and WP_028573287.1).
- (S)-2-Aceto-2-hydroxybutanoate + H+ + Nicotinamide adenine dinucleotide phosphate - reduced ⇌ (R)-2,3-Dihydroxy-3-methylpentanoate + Nicotinamide adenine dinucleotide phosphate in the cytosol. Ketol-acid reductoisomerase (2-Acetolactate) (EC 1.1.1.86), encoded by WP_028572766.1.
- (R)-2,3-Dihydroxy-3-methylpentanoate → (S)-3-Methyl-2-oxopentanoate + H2O in the cytosol. Dihydroxy-acid dehydratase (2,3-dihydroxy-3-methylpentanoate) (EC 4.2.1.9), encoded by WP_028572667.1.

Subsystem: Valine, leucine, and isoleucine metabolism